Arginine and proline metabolism in Devosia insulae DS 56
Subsystem of EMBL GEMs Devosia insulae DS 56, a genome-scale metabolic model of Devosia insulae DS 56. It holds 23 reactions and 26 genes.
The model file names no subsystems; reactions are grouped by the subsystem or pathway that their identifiers have in BiGG, VMH, KEGG or MetaCyc, so a group may be only a fragment of its pathway.

1. Acetylornithine transaminase, EC 2.6.1.11
   N2-Acetyl-L-ornithine + 2-Oxoglutarate <=> N-Acetyl-L-glutamate 5-semialdehyde + L-Glutamate  (cytosol)
   Genes: WP_069907893.1

2. N-acetyl-g-glutamyl-phosphate reductase, EC 1.2.1.38
   N-Acetyl-L-glutamate 5-semialdehyde + NADP+ + Phosphate <=> N-Acetyl-L-glutamyl 5-phosphate + H+ + NADPH  (cytosol)
   Genes: WP_069908799.1

3. N-acetylornithine deacetylase
   N-Acetyl-L-glutamate 5-semialdehyde + H2O => Acetate + L-Glutamate 5-semialdehyde  (cytosol)

4. L-glutamate 5-semialdehyde dehydratase (spontaneous)
   L-Glutamate 5-semialdehyde => 1-Pyrroline-5-carboxylate + H+ + H2O  (cytosol)
   Genes: none (spontaneous)

5. 1-pyrroline-5-carboxylate dehydrogenase, EC 1.5.1.12
   1-Pyrroline-5-carboxylate + 2 H2O + NAD+ => L-Glutamate + H+ + NADH  (cytosol)
   Genes: WP_069908782.1

6. N-acetylglutamate synthase, EC 2.3.1.1
   Acetyl-CoA + L-Glutamate => N-Acetyl-L-glutamate + CoA + H+  (cytosol)
   Genes: WP_069909463.1 or WP_069910221.1

7. Acetylglutamate kinase, EC 2.7.2.8
   N-Acetyl-L-glutamate + ATP => N-Acetyl-L-glutamyl 5-phosphate + ADP  (cytosol)
   Genes: WP_055886048.1

8. Glutamate 5-kinase, EC 2.7.2.11
   ATP + L-Glutamate => ADP + L-Glutamate 5-phosphate  (cytosol)
   Genes: WP_069911383.1

9. Glutamate-5-semialdehyde dehydrogenase, EC 1.2.1.41
   L-Glutamate 5-phosphate + H+ + NADPH => L-Glutamate 5-semialdehyde + NADP+ + Phosphate  (cytosol)
   Genes: WP_069911382.1

10. Pyrroline-5-carboxylate reductase, EC 1.5.1.2
   1-Pyrroline-5-carboxylate + 2 H+ + NADPH => NADP+ + L-Proline  (cytosol)
   Genes: WP_084646209.1

11. Proline dehydrogenase, EC 1.5.99.8
   FAD + L-Proline => 1-Pyrroline-5-carboxylate + FADH2 + H+  (cytosol)
   Genes: WP_069908782.1

12. Aminopeptidase (pro-gly)
   H2O + L-Prolinylglycine => Glycine + L-Proline  (cytosol)
   Genes: WP_069909254.1 or WP_069909469.1 or WP_069912435.1

13. Carbamoyl-phosphate synthase (glutamine-hydrolysing), EC 6.3.5.5
   2 ATP + L-Glutamine + H2O + Bicarbonate => 2 ADP + Carbamoyl phosphate + L-Glutamate + 2 H+ + Phosphate  (cytosol)
   Genes: WP_069908876.1 or WP_069911780.1 or (WP_069908876.1 and WP_069911780.1)

14. Ornithine carbamoyltransferase, EC 2.1.3.3
   Carbamoyl phosphate + Ornithine <=> L-Citrulline + H+ + Phosphate  (cytosol)
   Genes: WP_055887793.1

15. Argininosuccinate synthase, EC 6.3.4.5
   L-Aspartate + ATP + L-Citrulline => AMP + N(omega)-(L-Arginino)succinate + H+ + Diphosphate  (cytosol)
   Genes: WP_069910325.1

16. Argininosuccinate lyase, EC 4.3.2.1
   N(omega)-(L-Arginino)succinate <=> L-Arginine + Fumarate  (cytosol)
   Genes: WP_069910108.1 or WP_069910325.1

17. Ornithine cyclodeaminase, EC 4.3.1.12
   Ornithine => Ammonium + L-Proline  (cytosol)
   Genes: WP_069910495.1

18. Ornithine Decarboxylase, EC 4.1.1.17
   H+ + Ornithine => CO2 + Putrescine  (cytosol)
   Genes: WP_069911274.1

19. Putrescine Transaminase, EC 2.6.1.82
   2-Oxoglutarate + Putrescine => 4-Aminobutanal + L-Glutamate  (cytosol)

20. Aminobutyraldehyde dehydrogenase, EC 1.2.1.3
   4-Aminobutanal + H2O + NAD+ => 4-Aminobutanoate + 2 H+ + NADH  (cytosol)
   Genes: WP_069910520.1 or WP_069910887.1

21. 4-aminobutyrate transaminase, EC 2.6.1.19
   4-Aminobutanoate + 2-Oxoglutarate => L-Glutamate + Succinic semialdehyde  (cytosol)
   Genes: WP_069908984.1

22. Succinate-semialdehyde dehydrogenase (NAD), EC 1.2.1.24
   H2O + NAD+ + Succinic semialdehyde => 2 H+ + NADH + Succinate  (cytosol)
   Genes: WP_069907911.1 or WP_069910384.1 or WP_069912211.1

23. Succinate-semialdehyde dehydrogenase (NADP), EC 1.2.1.79
   H2O + NADP+ + Succinic semialdehyde => 2 H+ + NADPH + Succinate  (cytosol)
   Genes: WP_069907911.1 or WP_069909329.1 or WP_069910384.1 or WP_069912211.1

Genes: WP_069908984.1, WP_069910520.1, WP_069910887.1, WP_055886048.1, WP_069909463.1, WP_069910221.1, WP_069907893.1, WP_069908799.1, WP_069909254.1, WP_069909469.1, WP_069912435.1, WP_069910108.1, WP_069910325.1, WP_069908876.1, WP_069911780.1, WP_069911382.1, WP_069911383.1, WP_055887793.1, WP_069910495.1, WP_069911274.1, WP_069908782.1, WP_084646209.1, WP_069907911.1, WP_069910384.1, WP_069912211.1, WP_069909329.1